Dimethylallyl diphosphate biosynthesis in Niallia endozanthoxylica

Class: Isoprenoid biosynthesis. Proteins placed by automatic annotation (unreviewed entries).

Sub-pathway: dimethylallyl diphosphate from (2E)-4-hydroxy-3-methylbutenyl diphosphate
Step 1 of 1: 4-hydroxy-3-methylbut-2-enyl diphosphate reductase (EC 1.17.7.4). Genes: ispH (F4V44_10735, A0A5J5HZB8)
  isopentenyl diphosphate + 2 oxidized [2Fe-2S]-[ferredoxin] + H2O = (2E)-4-hydroxy-3-methylbut-2-enyl diphosphate + 2 reduced [2Fe-2S]-[ferredoxin] + 2 H(+) [RHEA:24488]
  dimethylallyl diphosphate + 2 oxidized [2Fe-2S]-[ferredoxin] + H2O = (2E)-4-hydroxy-3-methylbut-2-enyl diphosphate + 2 reduced [2Fe-2S]-[ferredoxin] + 2 H(+) [RHEA:24825]
